Organism: Companilactobacillus versmoldensis DSM 14857 = KCTC 3814. Proteins placed by automatic annotation (unreviewed entries).

Sub-pathway: D-ribose 5-phosphate from D-ribulose 5-phosphate (non-oxidative stage)
Step 1 of 1: ribose-5-phosphate isomerase (EC 5.3.1.6). Genes: rpiA (FC27_GL000556, A0A0R1SBB7)
  aldehydo-D-ribose 5-phosphate = D-ribulose 5-phosphate [RHEA:14657]

Sub-pathway: D-ribulose 5-phosphate from D-glucose 6-phosphate (oxidative stage)
Step 1 of 3: glucose-6-phosphate dehydrogenase (NADP(+)) (EC 1.1.1.49); glucose-6-phosphate dehydrogenase [NAD(P)(+)] (EC 1.1.1.363). Genes: zwf (FC27_GL001065, A0A0R1SJY8)
  D-glucose 6-phosphate + NADP(+) = 6-phospho-D-glucono-1,5-lactone + NADPH + H(+) [RHEA:15841]
Step 3 of 3: phosphogluconate dehydrogenase (NADP(+)-dependent, decarboxylating) (EC 1.1.1.44). Genes: FC27_GL000042 (A0A0R1ST06)
  6-phospho-D-gluconate + NADP(+) = D-ribulose 5-phosphate + CO2 + NADPH [RHEA:10116]

Pathway: pentose phosphate pathway (carbohydrate degradation) in Companilactobacillus versmoldensis DSM 14857 = KCTC 3814.
